Phosphatidylethanolamine biosynthesis in Octopus sinensis

Class: Phospholipid metabolism. Proteins placed by automatic annotation (unreviewed entries).

Sub-pathway: phosphatidylethanolamine from CDP-diacylglycerol
Step 2 of 2: phosphatidylserine decarboxylase (EC 4.1.1.65). Genes: LOC115212912 (A0A6P7SGT6)
  a 1,2-diacyl-sn-glycero-3-phospho-L-serine + H(+) = a 1,2-diacyl-sn-glycero-3-phosphoethanolamine + CO2 [RHEA:20828]

Not placed at a step:
Other members. Genes: LOC115210933 (A0A6P7SC64)
